One subsystem of Chlorella Ohadii GEM (fayazsoleymani/c_ohadii_GEM), a genome-scale metabolic model of Chlorella ohadii: 3 reactions and 3 genes.
The model file names no subsystems; reactions are grouped by the subsystem or pathway that their identifiers have in BiGG, VMH, KEGG or MetaCyc, so a group may be only a fragment of its pathway.

reaction | equation | compartment | EC | gene rule | PMID
phosphopantothenoylcysteine decarboxylase;4'-phosphopantothenoylcysteine decarboxylase | (R)-4'-phosphopantothenoyl-L-cysteine + H+ -> CO2 + 4'-phosphopantetheine | cytoplasm | 4.1.1.36 | KAI7839067.1 | -
pantetheine-phosphate adenylyltransferase;4'-phosphopantetheine adenylyltransferase;4'-phosphopantotheine adenylyltransferase | 4'-phosphopantetheine [cytoplasm] + H+ [cytoplasm] + ATP [cytoplasm] + 0.000114351 prot_KAI7838795.1 [0] -> diphosphate [cytoplasm] + 3'-dephospho-CoA [cytoplasm] | several | 2.7.7.3 | KAI7842602.1 | -
dephospho-CoA kinase | ATP + 3'-dephospho-CoA -> ADP + H+ + CoA | mitochondrion | 2.7.1.24 | KAI7844500.1 | -

Genes: KAI7839067.1, KAI7844500.1, KAI7842602.1

Subsystem: coenzyme A biosynthesis I (prokaryotic)